Organism: Arabidopsis lyrata
Source: PlantRegMap
Method: promoter scan with the factor's binding motif, no further support

Genes with the motif in their promoter (140):
477595, 490447, 927599, 946985, 927738, 924416, 929898, 355774, 489574, 949741, 928861, 896947, 488271, 932428, 495778, 906417, 895327, 941266, 480613, 941254, 944446, 901769, 475007, 476241, 337930,
312479, 487225, 334097, 494927, 470289, 895312, 909036, 941267, 887627, 322631, 894461, 348285, 949111, 903601, 496397, 925196, 936540, 919829, 933276, 489951, 928719, 349225, 485417, 497009, 921341,
353623, 484624, 492753, 489502, 480879, 474041, 477337, 482617, 492186, 914056, 489094, 928601, 924746, 899144, 915039, 476240, 931114, 478894, 486431, 477194, 488869, 477338, 491113, 920647, 896971,
936195, 938476, 493465, 485083, 897210, 481444, 950369, 941753, 354973, 940349, 329101, 484492, 933692, 928903, 912705, 318821, 922186, 902782, 487654, 475096, 494824, 924660, 935468, 471555, 943214,
919043, 918474, 479589, 922801, 928255, 341309, 497020, 494049, 941690, 311357, 494254, 945881, 896294, 489231, 484802, 946710, 471393, 331059, 480380, 949517, 930123, 471961, 478185, 340505, 890749,
900573, 326748, 911565, 915730, 944869, 490321, 482567, 891336, 945879, 491203, 896902, 906196, 483651, 321057, 483324

Regulon: 949608 targets
